A KEGG organism pathway
Organism: Streptomyces sp. NL15-2K (Prokaryotes > Bacteria > Actinomycetota > Streptomyces)
Derived from the reference map by orthology, which does not show that the pathway is active here.

Reaction sequence 1:
(1) D-Glyceraldehyde 3-phosphate + Pyruvate <=> 1-Deoxy-D-xylulose 5-phosphate. Pyruvate + D-Glyceraldehyde 3-phosphate <=> 1-Deoxy-D-xylulose 5-phosphate + CO2 (R05636, EC 2.2.1.7). Catalysed by 1-deoxy-D-xylulose-5-phosphate synthase: dxs (Q4V64_39780), dxs (Q4V64_47140).
(2) 1-Deoxy-D-xylulose 5-phosphate => 2-C-Methyl-D-erythritol 4-phosphate. 2-C-Methyl-D-erythritol 4-phosphate + NADP+ <=> 1-Deoxy-D-xylulose 5-phosphate + NADPH + H+ (R05688, EC 1.1.1.267). Catalysed by 1-deoxy-D-xylulose-5-phosphate reductoisomerase: dxr (Q4V64_38175).
(3) 2-C-Methyl-D-erythritol 4-phosphate => 4-(Cytidine 5'-diphospho)-2-C-methyl-D-erythritol. 2-C-Methyl-D-erythritol 4-phosphate + CTP <=> 4-(Cytidine 5'-diphospho)-2-C-methyl-D-erythritol + Diphosphate (R05633, EC 2.7.7.60). Catalysed by 2-C-methyl-D-erythritol 4-phosphate cytidylyltransferase: ispD (Q4V64_23675).
(4) 4-(Cytidine 5'-diphospho)-2-C-methyl-D-erythritol => 2-Phospho-4-(cytidine 5'-diphospho)-2-C-methyl-D-erythritol. 4-(Cytidine 5'-diphospho)-2-C-methyl-D-erythritol + ATP <=> 2-Phospho-4-(cytidine 5'-diphospho)-2-C-methyl-D-erythritol + ADP (R05634, EC 2.7.1.148). Catalysed by 4-diphosphocytidyl-2-C-methyl-D-erythritol kinase: Q4V64_21180.
(5) 2-Phospho-4-(cytidine 5'-diphospho)-2-C-methyl-D-erythritol => 2-C-Methyl-D-erythritol 2,4-cyclodiphosphate. 2-Phospho-4-(cytidine 5'-diphospho)-2-C-methyl-D-erythritol <=> 2-C-Methyl-D-erythritol 2,4-cyclodiphosphate + CMP (R05637, EC 4.6.1.12). Catalysed by 2-C-methyl-D-erythritol 2,4-cyclodiphosphate synthase: ispF (Q4V64_23670).
(6) 2-C-Methyl-D-erythritol 2,4-cyclodiphosphate => 1-Hydroxy-2-methyl-2-butenyl 4-diphosphate. 2-C-Methyl-D-erythritol 2,4-cyclodiphosphate + 2 Reduced ferredoxin <=> 1-Hydroxy-2-methyl-2-butenyl 4-diphosphate + H2O + 2 Oxidized ferredoxin (R08689, EC 1.17.7.1). Catalysed by (E)-4-hydroxy-3-methylbut-2-enyl-diphosphate synthase: ispG (Q4V64_38185), ispG (Q4V64_47135). Alternatively: 1-Hydroxy-2-methyl-2-butenyl 4-diphosphate + H2O + Oxidized flavodoxin <=> 2-C-Methyl-D-erythritol 2,4-cyclodiphosphate + Reduced flavodoxin (R10859, EC 1.17.7.3). Catalysed by (E)-4-hydroxy-3-methylbut-2-enyl-diphosphate synthase: ispG.
(7) 1-Hydroxy-2-methyl-2-butenyl 4-diphosphate => Isopentenyl diphosphate. 1-Hydroxy-2-methyl-2-butenyl 4-diphosphate + 2 Reduced ferredoxin + 2 H+ <=> Isopentenyl diphosphate + 2 Oxidized ferredoxin + H2O (R05884, EC 1.17.7.4). Catalysed by 4-hydroxy-3-methylbut-2-en-1-yl diphosphate reductase: Q4V64_33715.
(8) Isopentenyl diphosphate <=> Dimethylallyl diphosphate (R01123, EC 5.3.3.2). Catalysed by isopentenyl-diphosphate Delta-isomerase: fni (Q4V64_43030), idi (Q4V64_47050).

Reaction sequence 2:
(1) Acetyl-CoA <=> Acetoacetyl-CoA. 2 Acetyl-CoA <=> CoA + Acetoacetyl-CoA (R00238, EC 2.3.1.16, 2.3.1.9). Catalysed by acetyl-CoA C-acetyltransferase: Q4V64_12700, Q4V64_14815, Q4V64_20590, Q4V64_33755, Q4V64_36150, Q4V64_46945, Q4V64_49180, Q4V64_50560, Q4V64_51305, Q4V64_51685.
(2) Acetoacetyl-CoA + Acetyl-CoA => (S)-3-Hydroxy-3-methylglutaryl-CoA. (S)-3-Hydroxy-3-methylglutaryl-CoA + CoA <=> Acetyl-CoA + H2O + Acetoacetyl-CoA (R01978, EC 2.3.3.10). Catalysed by hydroxymethylglutaryl-CoA synthase: Q4V64_43020.
(3) (S)-3-Hydroxy-3-methylglutaryl-CoA => (R)-Mevalonate. (R)-Mevalonate + CoA + 2 NADP+ <=> (S)-3-Hydroxy-3-methylglutaryl-CoA + 2 NADPH + 2 H+ (R02082, EC 1.1.1.34). Catalysed by hydroxymethylglutaryl-CoA reductase (NADPH): Q4V64_43025.
(4) (R)-Mevalonate => (R)-5-Phosphomevalonate. ATP + (R)-Mevalonate <=> ADP + (R)-5-Phosphomevalonate (R02245, EC 2.7.1.36). Catalysed by mevalonate kinase: mvk (Q4V64_43045).
(5) (R)-5-Phosphomevalonate => (R)-5-Diphosphomevalonate. ATP + (R)-5-Phosphomevalonate <=> ADP + (R)-5-Diphosphomevalonate (R03245, EC 2.7.4.2). Catalysed by phosphomevalonate kinase: Q4V64_43035.
(6) (R)-5-Diphosphomevalonate => Isopentenyl diphosphate. ATP + (R)-5-Diphosphomevalonate <=> ADP + Orthophosphate + Isopentenyl diphosphate + CO2 (R01121, EC 4.1.1.33). Catalysed by diphosphomevalonate decarboxylase: mvaD (Q4V64_43040).
(7) Isopentenyl diphosphate <=> Dimethylallyl diphosphate. Reaction R01123 (fni, idi), as in step 8 of reaction sequence 1.

Reaction sequence 3:
(1) Dimethylallyl diphosphate + Isopentenyl diphosphate => Geranyl diphosphate. Dimethylallyl diphosphate + Isopentenyl diphosphate <=> Diphosphate + Geranyl diphosphate (R01658, EC 2.5.1.1). Catalysed by geranylgeranyl diphosphate synthase, type I: Q4V64_35085, Q4V64_47115, Q4V64_53210; geranylgeranyl diphosphate synthase, type II: Q4V64_00180.
(2) Geranyl diphosphate + Isopentenyl diphosphate => trans,trans-Farnesyl diphosphate. Geranyl diphosphate + Isopentenyl diphosphate <=> Diphosphate + trans,trans-Farnesyl diphosphate (R02003, EC 2.5.1.10). Catalysed by geranylgeranyl diphosphate synthase, type I: Q4V64_35085, Q4V64_47115, Q4V64_53210; geranylgeranyl diphosphate synthase, type II: Q4V64_00180.
(3) trans,trans-Farnesyl diphosphate + Isopentenyl diphosphate => Geranylgeranyl diphosphate. trans,trans-Farnesyl diphosphate + Isopentenyl diphosphate <=> Diphosphate + Geranylgeranyl diphosphate (R02061, EC 2.5.1.29). Catalysed by geranylgeranyl diphosphate synthase, type I: Q4V64_35085, Q4V64_47115, Q4V64_53210; geranylgeranyl diphosphate synthase, type II: Q4V64_00180.

Further reactions:
* trans-Anhydromevalonate 5-phosphate => Isopentenyl phosphate. trans-Anhydromevalonate 5-phosphate <=> Isopentenyl phosphate + CO2 (R12895, EC 4.1.1.126). Catalysed by flavin prenyltransferase: Q4V64_30435.
* Geranyl diphosphate + Isopentenyl diphosphate => 2-cis,6-trans-Farnesyl diphosphate. Geranyl diphosphate + Isopentenyl diphosphate <=> 2-cis,6-trans-Farnesyl diphosphate + Diphosphate (R08528, EC 2.5.1.68). Catalysed by short-chain Z-isoprenyl diphosphate synthase: Q4V64_33555.
* 1-Hydroxy-2-methyl-2-butenyl 4-diphosphate => Dimethylallyl diphosphate. Dimethylallyl diphosphate + 2 Oxidized ferredoxin + H2O <=> 1-Hydroxy-2-methyl-2-butenyl 4-diphosphate + 2 Reduced ferredoxin + 2 H+ (R08210, EC 1.17.7.4). Catalysed by 4-hydroxy-3-methylbut-2-en-1-yl diphosphate reductase: Q4V64_33715.
* trans,trans-Farnesyl diphosphate => di-trans,poly-cis-Undecaprenyl diphosphate. trans,trans-Farnesyl diphosphate + 8 Isopentenyl diphosphate <=> di-trans,poly-cis-Undecaprenyl diphosphate + 8 Diphosphate (R06447, EC 2.5.1.31). Catalysed by undecaprenyl diphosphate synthase: Q4V64_16190.

The pathway described above: Terpenoid backbone biosynthesis - Streptomyces sp. NL15-2K
KEGG pathway kbu00900
Class: Metabolism > Metabolism of terpenoids and polyketides

Terpenoids, also known as isoprenoids, are a large class of natural products consisting of isoprene (C5) units. There are two biosynthetic pathways, the mevalonate pathway and the non-mevalonate pathway or the MEP/DOXP pathway, for the terpenoid building blocks: isopentenyl diphosphate (IPP) and dimethylallyl diphosphate (DMAPP). The action of prenyltransferases then generates higher-order building blocks: geranyl diphosphate (GPP), farsenyl diphosphate (FPP), and geranylgeranyl diphosphate (GGPP), which are the precursors of monoterpenoids (C10), sesquiterpenoids (C15), and diterpenoids (C20), respectively. Condensation of these building blocks gives rise to the precursors of sterols (C30) and carotenoids (C40). The MEP/DOXP pathway is absent in higher animals and fungi, but in green plants the MEP/DOXP and mevalonate pathways co-exist in separate cellular compartments. The MEP/DOXP pathway, operating in the plastids, is responsible for the formation of essential oil monoterpenes and linalyl acetate, some sesquiterpenes, diterpenes, and carotenoids and phytol. The mevalonate pathway, operating in the cytosol, gives rise to triterpenes, sterols, and most sesquiterpenes.

Modules complete in this genome:
* C10-C20 isoprenoid biosynthesis, bacteria (M00364)
* C10-C20 isoprenoid biosynthesis, archaea (M00365)
* C5 isoprenoid biosynthesis, mevalonate pathway (M00095)
* C5 isoprenoid biosynthesis, non-mevalonate pathway (M00096)
